S-adenosyl-L-methionine biosynthesis in Ophiocordyceps australis

Class: Amino-acid biosynthesis. Proteins placed by automatic annotation (unreviewed entries).

Sub-pathway: S-adenosyl-L-methionine from L-methionine
Step 1 of 1: methionine adenosyltransferase (EC 2.5.1.6). Genes: CDD81_2986 (A0A2C5YER5), CDD82_6042 (A0A2C5YY65)
  L-methionine + ATP + H2O = S-adenosyl-L-methionine + phosphate + diphosphate [RHEA:21080]

Not placed at a step:
Other members. Genes: CDD81_7763 (A0A2C5X8W7), CDD82_4145 (A0A2C5Z9K1)
